A KEGG organism pathway
Organism: Variovorax sp. PMC12 (Prokaryotes > Bacteria > Betaproteobacteria > Variovorax)
Genes are placed on KEGG's reference pathway by orthology. The organism may not use every step.

## Reaction sequence 1
1) GTP => 2,5-Diamino-6-(5-phospho-D-ribosylamino)pyrimidin-4(3H)-one. GTP + 4 H2O <=> Formate + 2,5-Diamino-6-(5-phospho-D-ribosylamino)pyrimidin-4(3H)-one + 2 Orthophosphate (R00425, EC 3.5.4.25). Catalysed by 3,4-dihydroxy 2-butanone 4-phosphate synthase / GTP cyclohydrolase II: ribB (C4F17_07695).
2) 2,5-Diamino-6-(5-phospho-D-ribosylamino)pyrimidin-4(3H)-one => 5-Amino-6-(5'-phosphoribosylamino)uracil. 2,5-Diamino-6-(5-phospho-D-ribosylamino)pyrimidin-4(3H)-one + H2O <=> 5-Amino-6-(5'-phosphoribosylamino)uracil + Ammonia (R03459, EC 3.5.4.26). Catalysed by diaminohydroxyphosphoribosylaminopyrimidine deaminase / 5-amino-6-(5-phosphoribosylamino)uracil reductase: ribD (C4F17_07685).
3) 5-Amino-6-(5'-phosphoribosylamino)uracil => 5-Amino-6-(5'-phospho-D-ribitylamino)uracil. 5-Amino-6-(5'-phospho-D-ribitylamino)uracil + NADP+ <=> 5-Amino-6-(5'-phosphoribosylamino)uracil + NADPH + H+ (R03458, EC 1.1.1.193). Catalysed by diaminohydroxyphosphoribosylaminopyrimidine deaminase / 5-amino-6-(5-phosphoribosylamino)uracil reductase: ribD.
4) 5-Amino-6-(5'-phospho-D-ribitylamino)uracil => 5-Amino-6-(1-D-ribitylamino)uracil. 5-Amino-6-(5'-phospho-D-ribitylamino)uracil + H2O <=> 5-Amino-6-(1-D-ribitylamino)uracil + Orthophosphate (R07280, EC 3.1.3.104). Catalysed by FMN hydrolase / 5-amino-6-(5-phospho-D-ribitylamino)uracil phosphatase: C4F17_07405.
5) New starting compound: D-Ribulose 5-phosphate => L-3,4-Dihydroxybutan-2-one 4-phosphate. D-Ribulose 5-phosphate <=> L-3,4-Dihydroxybutan-2-one 4-phosphate + Formate (R07281, EC 4.1.99.12). Catalysed by 3,4-dihydroxy 2-butanone 4-phosphate synthase / GTP cyclohydrolase II: ribB.
6) 5-Amino-6-(1-D-ribitylamino)uracil + L-3,4-Dihydroxybutan-2-one 4-phosphate => 6,7-Dimethyl-8-(D-ribityl)lumazine. 5-Amino-6-(1-D-ribitylamino)uracil + L-3,4-Dihydroxybutan-2-one 4-phosphate <=> 6,7-Dimethyl-8-(D-ribityl)lumazine + 2 H2O + Orthophosphate (R04457, EC 2.5.1.78). Catalysed by 6,7-dimethyl-8-ribityllumazine synthase: C4F17_07700, C4F17_08600.
7) 6,7-Dimethyl-8-(D-ribityl)lumazine => Riboflavin. 2 6,7-Dimethyl-8-(D-ribityl)lumazine <=> Riboflavin + 5-Amino-6-(1-D-ribitylamino)uracil (R00066, EC 2.5.1.9). Catalysed by riboflavin synthase: C4F17_07690.
8) Riboflavin => FMN. ATP + Riboflavin <=> ADP + FMN (R00549, EC 2.7.1.26). Catalysed by riboflavin kinase / FMN adenylyltransferase: C4F17_12625.
9) FMN => FAD. ATP + FMN <=> Diphosphate + FAD (R00161, EC 2.7.7.2). Catalysed by riboflavin kinase / FMN adenylyltransferase: C4F17_12625.

## Further reactions
FMN => Riboflavin. FMN + H2O <=> Riboflavin + Orthophosphate (R00548, EC 3.1.3.102). Catalysed by FMN hydrolase / 5-amino-6-(5-phospho-D-ribitylamino)uracil phosphatase: C4F17_07405.
Reduced FMN => Dimethylbenzimidazole. Reduced FMN + Oxygen <=> Dimethylbenzimidazole + D-Erythrose 4-phosphate + H2O (R09083, EC 1.13.11.79). Catalysed by 5,6-dimethylbenzimidazole synthase: bluB (C4F17_06880).
FMN => Reduced FMN. Reduced FMN + NADP+ <=> FMN + NADPH + H+ (R05706, EC 1.5.1.38). Catalysed by FMN reductase: ssuE (C4F17_04190), msuE (C4F17_29460).
Dimethylallyl diphosphate => Dimethylallyl phosphate. Dimethylallyl diphosphate + H2O <=> Dimethylallyl phosphate + Orthophosphate (R12896, EC 3.6.1.-). Catalysed by ADP-ribose diphosphatase: C4F17_08800.

Name of this pathway: Riboflavin metabolism - Variovorax sp. PMC12
KEGG pathway vam00740
Class: Metabolism > Metabolism of cofactors and vitamins

## Modules complete in this genome
Riboflavin biosynthesis, plants and bacteria, GTP => riboflavin/FMN/FAD (M00125)
